Cellulose degradation in Botryotinia calthae

Class: Glycan metabolism. Proteins placed by automatic annotation (unreviewed entries).

Other members. Genes: BOTCAL_0458g00030 (A0A4Y8CQ18), BOTCAL_0327g00160 (A0A4Y8CTF0), BOTCAL_0316g00040 (A0A4Y8CTS7), BOTCAL_0283g00030 (A0A4Y8CXY2), BOTCAL_0224g00110 (A0A4Y8D080), BOTCAL_0109g00060 (A0A4Y8D806)
